DNA replication - Pseudoduganella albidiflava
KEGG pathway mali03030
Organism: Pseudoduganella albidiflava (Prokaryotes > Bacteria > Betaproteobacteria > Pseudoduganella)
Derived from the reference map by orthology, which does not show that the pathway is active here.
Only part of this genome's gene assignments is listed here.
Class: Genetic Information Processing > Replication and repair

[Genes]
  ligA (EYF70_10010): NAD-dependent DNA ligase LigA [K01972; EC 6.5.1.2]
  EYF70_02760: DNA primase [K02316; EC 2.7.7.101]
  polA (EYF70_24275): DNA polymerase I [K02335; EC 2.7.7.7]
  EYF70_03140: DNA polymerase III subunit alpha [K02337; EC 2.7.7.7]
  EYF70_30505: DNA polymerase III subunit beta [K02338; EC 2.7.7.7]
  EYF70_03805: DNA polymerase III subunit chi [K02339; EC 2.7.7.7]
  EYF70_00450: DNA polymerase III subunit delta [K02340; EC 2.7.7.7]
  EYF70_13105: DNA polymerase III subunit delta' [K02341; EC 2.7.7.7]
  EYF70_12950: 3'-5' exonuclease [K02342; EC 2.7.7.7]
  EYF70_13590: DNA polymerase III subunit epsilon [K02342; EC 2.7.7.7]
  EYF70_19990: DNA polymerase III subunit gamma/tau [K02343; EC 2.7.7.7]
  ssb (EYF70_30240): single-stranded DNA-binding protein [K03111]
  EYF70_13595: ribonuclease HI [K03469; EC 3.1.26.4]
